L-phenylalanine biosynthesis in Crateriforma conspicua

Class: Amino-acid biosynthesis. Proteins placed by automatic annotation (unreviewed entries).

Sub-pathway: phenylpyruvate from prephenate
Step 1 of 1: prephenate dehydratase (EC 4.2.1.51). Genes: pheA (Pan14r_05240, A0A5C5XZ66)
  prephenate + H(+) = 3-phenylpyruvate + CO2 + H2O [RHEA:21648]
